# External stimuli response > toxic compounds > heavy metal > metallothionein

Organism: Punica granatum
Source: MapMan bin assignment (PLAZA 5.0)

Genes assigned to this bin (5):
- PGR004G1599
- PGR031G3292
- PGR083G2703
- PGR102G1600
- PGR142G3111

Identifier: 26.7.1.1
Parent bin: External stimuli response > toxic compounds > heavy metal
